2-deoxy-D-ribose 1-phosphate degradation in Exiguobacterium oxidotolerans

Class: Carbohydrate degradation. Proteins placed by automatic annotation (unreviewed entries).

Sub-pathway: D-glyceraldehyde 3-phosphate and acetaldehyde from 2-deoxy-alpha-D-ribose 1-phosphate
Step 2 of 2: deoxyribose-phosphate aldolase (EC 4.1.2.4). Genes: deoC (EXIGUO9Y_360349, A0A653IGB6)
  2-deoxy-D-ribose 5-phosphate = D-glyceraldehyde 3-phosphate + acetaldehyde [RHEA:12821]
